Glycerol degradation via glycerol kinase pathway in Paraburkholderia lycopersici

Class: Polyol metabolism. Proteins placed by automatic annotation (unreviewed entries).

Sub-pathway: sn-glycerol 3-phosphate from glycerol
Step 1 of 1: glycerol kinase (EC 2.7.1.30). Genes: glpK (SAMN05421548_120108, A0A1G6VAD2), glpK (SAMN05421548_12632, A0A1G6XW27)
  glycerol + ATP = sn-glycerol 3-phosphate + ADP + H(+) [RHEA:21644]
